A KEGG organism pathway
Organism: Haemophilus haemolyticus (Prokaryotes > Bacteria > other Gammaproteobacteria > Haemophilus)
The steps and any description are KEGG's general ones. This genome's genes are matched to them by orthology.

[Genes]
- recJ (NCTC10839_01720): Single-stranded-DNA-specific exonuclease recJ [K07462; EC 3.1.-.-]
- ssb (NCTC10839_00753): Helix-destabilizing protein [K03111]
- recF (NCTC10839_00003): DNA replication and repair protein recF [K03629]
- recO (NCTC10839_00148): Recombination protein O [K03584]
- recR (NCTC10839_00692): Recombination protein RecR [K06187]
- recA (NCTC10839_00447): Recombinase A [K03553]
- polA (NCTC10839_00114): DNA polymerase I [K02335; EC 2.7.7.7]
- ruvA (NCTC10839_00933): Holliday junction ATP-dependent DNA helicase RuvA [K03550]
- ruvB (NCTC10839_00934): Holliday junction ATP-dependent DNA helicase RuvB [K03551; EC 5.6.2.4]
- ruvC (NCTC10839_00932): Crossover junction endodeoxyribonuclease RuvC [K01159; EC 3.1.21.10]
- recG (NCTC10839_01157): ATP-dependent DNA helicase recG [K03655; EC 5.6.2.4]
- recB (NCTC10839_01424): Exodeoxyribonuclease V beta chain [K03582; EC 3.1.11.5]
- recC (NCTC10839_01853): Exodeoxyribonuclease V gamma chain [K03583; EC 3.1.11.5]
- recD (NCTC10839_01425): Exodeoxyribonuclease V alpha chain [K03581; EC 3.1.11.5]
- dnaE (NCTC10839_00367): DNA polymerase III subunit alpha [K02337; EC 2.7.7.7]
- dnaN (NCTC10839_00002): DNA polymerase III subunit beta [K02338; EC 2.7.7.7]
- dnaX (NCTC10839_01706): DNA polymerase III subunit tau [K02343; EC 2.7.7.7]
- holA (NCTC10839_00865): DNA polymerase III subunit delta [K02340; EC 2.7.7.7]
- holB (NCTC10839_00340): DNA polymerase III subunit delta' [K02341; EC 2.7.7.7]
- dnaQ (NCTC10839_00971): DNA polymerase III subunit epsilon [K02342; EC 2.7.7.7]
- holC (NCTC10839_01592): DNA polymerase III subunit chi [K02339; EC 2.7.7.7]
- holD (NCTC10839_01073): DNA polymerase III subunit psi [K02344; EC 2.7.7.7]
- priA (NCTC10839_00141): Primosomal protein N' [K04066; EC 5.6.2.4]
- priB (NCTC10839_00610): Primosomal replication protein n [K02686]
- NCTC10839_00921: Primosomal replication protein N'' [K04067]

Name of this pathway: Homologous recombination - Haemophilus haemolyticus
KEGG pathway hhz03440
Class: Genetic Information Processing > Replication and repair
